phosphatidylcholine biosynthesis I

Organism: Spirodela polyrhiza
Source: SpirodelaCyc enzyme list, placed on PMN pathways by enzyme name (computationally predicted pathway/genome database)

Reactions in order:
1. choline + ATP => H+ + phosphocholine + ADP (EC 2.7.1.32; CHOLINE-KINASE-RXN)
   no enzyme is linked to this step in the database
2. H+ + phosphocholine + CTP => CDP-choline + diphosphate (EC 2.7.7.15; 2.7.7.15-RXN)
   enzyme: CTP:phosphocholine cytidylyltransferase, encoded by SPIPO5G0070600, SPIPO13G0054600
3. a 1,2-diacyl-sn-glycerol + CDP-choline => a phosphatidylcholine + CMP + H+ (EC 2.7.8.2; RXN-5781)
   enzyme: diacylglycerol cholinephosphotransferase, encoded by SPIPO16G0036700, SPIPO1G0032500

Genes (4): SPIPO5G0070600, SPIPO13G0054600, SPIPO16G0036700, SPIPO1G0032500

Identifier: PWY3O-450
Synonyms: CDP-choline pathway; Kennedy pathway
Pathway class: Phosphatidylcholine Biosynthesis
Evidence in the reference record: author statement, computational
References: PMID 16807089

Summary (from the reference record of this pathway):
General Background Phosphatidylcholine is one of the major constituents of membrane phospholipids in eukaryotes (see superpathway of phospholipid biosynthesis II (plants)). It is also present in the membranes of some bacteria. The phosphatidylcholine biosynthetic pathways vary among different organisms. At least four alternative routes have been reported in plants (see 1-4 below, [PMID 16666397, 16666464, 11115895, 7998981, 15147879]). Additional routes were reported in animals and yeast (see 1 and 5 below, [PMID 438165, 16246068] and reviewed in [PMID 18204095, 17010666]) and bacteria (see 1, 5 and 6 below, [PMID 10858449, 14756787] and reviewed in [PMID 14663079, 20656373]). 1) The first pathway (depicted here) is a branch of the Kennedy pathway for the de novo biosynthesis of phosphatidylethanolamine (a phosphatidylethanolamine) and phosphatidylcholine (a phosphatidylcholine) in eukaryotes (reviewed in [PMID 20503434]) (see also phosphatidylethanolamine biosynthesis II). 2) The second pathway (phosphatidylcholine biosynthesis II) depends on three consecutive N-methylation steps that are carried out on phospho-bases, phosphoethanolamine, phospho-N-methylethanolamine, and phospho-N-dimethylethanolamine. 3) The third pathway (phosphatidylcholine biosynthesis III) depends on an initial N-methylation with phospho-base phosphoethanolamine, and followed by two downstream N-methylations on phosphatidyl-bases, phosphatidyl-N-methylethanolamine and phosphatidyl-N-dimethylethanolamine. In plants, phosphatidyl-N-methylethanolamine is believed to be derived from CDP-methylethanolamine, whereas in animals, it is a direct methylation product from phosphatidylethanolamine [PMID 438165]. 4) The fourth pathway (phosphatidylcholine biosynthesis IV) depends on two N-methylations with phospho-base phosphoethanolamine and phospho-N-methylethanolamine, followed by a downstream N-methylation on phosphatidyl-base phosphatidyl-N-dimethylethanolamine. 5) The fifth pathway (phosphatidylcholine biosynthesis V) depends on the direct conversion of the phosphatidyl-base phosphatidylethanolamine to phosphatidylcholine by successive methylations. 6) The sixth pathway (phosphatidylcholine biosynthesis VI) involves a one-step direct condensation of choline with CDP-diacylglycerol to form phosphatidylcholine by the bacterial enzyme phosphatidylcholine synthase (EC 2.7.8.24). About This Pathway This pathway depends on choline kinase and on the availability of choline. Animals obtain choline, an essential nutrient, primarily from the diet. They can also produce choline by conversion of phosphatidylethanolamine to phosphatidylcholine (see 5 above) followed by catabolism of phosphatidylcholine to choline (see pathway phospholipases) (reviewed in [PMID 18204095]). The yeast Saccharomyces cerevisiae also utilizes the pathway shown here, although the methylation pathway shown in phosphatidylcholine biosynthesis V is its primary pathway. In the pathway shown here, either exogenous choline is taken up by active transport, or endogenous choline can be obtained from phosphatidylcholine turnover (reviewed in [PMID 17010666, 16246068]). It is generally accepted that plants produce phosphatidylcholine via a mixed CDP-choline and methylation pathway (in [PMID 15147879]) (see pathway superpathway of phosphatidylcholine biosynthesis). Choline kinase activity has been reported from a number of plants such as Arabidopsis [PMID 15147879], soybean [PMID 8934624] and castor bean [PMID 2925673]. In Arabidopsis, this pathway is significant when the plants are under salt stress [PMID 2925673]. In addition, this pathway has been identified in the bacterium Treponema denticola [PMID 14756787].
